Peptidoglycan biosynthesis in Morus notabilis

Class: Cell wall biogenesis. Proteins placed by automatic annotation (unreviewed entries).

Member: UDP-N-acetylmuramate dehydrogenase (EC 1.3.1.98). Genes: L484_001188 (W9SEX5)
  UDP-N-acetyl-alpha-D-muramate + NADP(+) = UDP-N-acetyl-3-O-(1-carboxyvinyl)-alpha-D-glucosamine + NADPH + H(+) [RHEA:12248]
